Pyrimidine degradation in Candidatus Thioglobus NP1

Genome GCF_003326015.1 (Gammaproteobacteria); 4 of 7 orthologous groups present.

- SsuD, Pyrimidine monooxygenase RutA (COG2141; EC 1.14.99.46): CRN91_RS01165 (WP_114114630.1, 345 aa), CRN91_RS03965 (WP_114115147.1, 386 aa), CRN91_RS05660 (WP_114115468.1, 338 aa)
  (1) uracil + FMNH2 + NADH + O2 = (Z)-3-ureidoacrylate + FMN + NAD(+) + H2O + H(+). (2) thymine + FMNH2 + NADH + O2 = (Z)-2-methylureidoacrylate + FMN + NAD(+) + H2O + H(+)
- RidA, Enamine deaminase RidA (COG0251; EC 3.5.99.10): CRN91_RS02930 (WP_114114955.1, 135 aa)
  (1) 2-iminobutanoate + H2O = 2-oxobutanoate + NH4(+). (2) 2-iminopropanoate + H2O = pyruvate + NH4(+)
- NfnB, Malonic semialdehyde reductase (COG0778; EC 1.1.1.298): CRN91_RS03800 (WP_114115117.1, 193 aa), CRN91_RS07140 (WP_114115745.1, 221 aa)
  3-hydroxypropanoate + NADP(+) = 3-oxopropanoate + NADPH + H(+)
- RutF, NADH-flavin reductase (COG1853; EC 1.5.1.42): CRN91_RS01160 (WP_114114629.1, 315 aa)
  FMNH2 + NAD(+) = FMN + NADH + 2 H(+)
Not found in this genome: PncA (COG1335), YdfG (COG4221), UraA (COG2233)
